# Cellular respiration > oxidative phosphorylation > cytochrome c oxidase complex > accessory assembly components > component SURF1

Organism: Asparagus officinalis
Source: MapMan bin assignment (PLAZA 5.0)

Genes assigned to this bin (2):
- evm.TU.AsparagusV1_03.2477.V1.1
- evm.TU.AsparagusV1_03.2606.V1.1

Identifier: 2.4.5.2.8
Parent bin: Cellular respiration > oxidative phosphorylation > cytochrome c oxidase complex > accessory assembly components
